L-isoleucine biosynthesis in Oceanicola granulosus HTCC2516

Class: Amino-acid biosynthesis. Proteins placed by automatic annotation (unreviewed entries).

Sub-pathway: 2-oxobutanoate from pyruvate
Step 1 of 3: (R)-citramalate synthase (EC 2.3.3.21). Genes: OG2516_04406 (Q2CD25)
  pyruvate + acetyl-CoA + H2O = (3R)-citramalate + CoA + H(+) [RHEA:19045]

Sub-pathway: L-isoleucine from 2-oxobutanoate
Step 1 of 4: acetolactate synthase (EC 2.2.1.6). Genes: OG2516_15604 (Q2CF92), OG2516_15589 (Q2CF95)
  2 pyruvate + H(+) = (2S)-2-acetolactate + CO2 [RHEA:25249]
Step 2 of 4: ketol-acid reductoisomerase (NADP(+)) (EC 1.1.1.86); ketol-acid reductoisomerase [NAD(P)(+)] (EC 1.1.1.383). Genes: ilvC (OG2516_07375, Q2CBF9)
  (2R)-2,3-dihydroxy-3-methylbutanoate + NADP(+) = (2S)-2-acetolactate + NADPH + H(+) [RHEA:22068]
  (2R,3R)-2,3-dihydroxy-3-methylpentanoate + NADP(+) = (S)-2-ethyl-2-hydroxy-3-oxobutanoate + NADPH + H(+) [RHEA:13493]
Step 3 of 4: dihydroxy-acid dehydratase (EC 4.2.1.9). Genes: ilvD (OG2516_12311, Q2CD46)
  (2R,3R)-2,3-dihydroxy-3-methylpentanoate = (S)-3-methyl-2-oxopentanoate + H2O [RHEA:27694]
  (2R)-2,3-dihydroxy-3-methylbutanoate = 3-methyl-2-oxobutanoate + H2O [RHEA:24809]
Step 4 of 4: branched-chain-amino-acid transaminase (EC 2.6.1.42). Genes: ilvE (OG2516_12211, Q2CD66)
  L-isoleucine + 2-oxoglutarate = (S)-3-methyl-2-oxopentanoate + L-glutamate [RHEA:24801]
  L-valine + 2-oxoglutarate = 3-methyl-2-oxobutanoate + L-glutamate [RHEA:24813]
  L-leucine + 2-oxoglutarate = 4-methyl-2-oxopentanoate + L-glutamate [RHEA:18321]
